CDP-diacylglycerol biosynthesis in Corynebacterium cystitidis DSM 20524

Class: Phospholipid metabolism. Proteins placed by automatic annotation (unreviewed entries).

Sub-pathway: CDP-diacylglycerol from sn-glycerol 3-phosphate
Step 3 of 3: phosphatidate cytidylyltransferase (EC 2.7.7.41). Genes: SAMN05661109_00147 (A0A1H9NYH7)
  a 1,2-diacyl-sn-glycero-3-phosphate + CTP + H(+) = a CDP-1,2-diacyl-sn-glycerol + diphosphate [RHEA:16229]
